Amino acid metabolism > biosynthesis > serine family > cysteine > O-acetylserine sulfydrylase (OASS)
Physcomitrium patens, MapMan bin assignment (PLAZA 5.0)

Identifier: 4.1.4.2.2
Parent bin: Amino acid metabolism > biosynthesis > serine family > cysteine

Genes assigned to this bin (2):
- LOC112274661 (cysteine synthase)
- LOC112295490 (cysteine synthase)
